EMBL GEMs Bordetella trematum H044680328: genome-scale metabolic model of Bordetella trematum H044680328
Built automatically with CarveMe from the RefSeq genome (Machado et al. 2018, PMID 30192979).

The model has 1766 reactions, 1249 metabolites and 937 genes. Metabolites by compartment: cytosol 880, periplasm 227, extracellular space 142.
The model file names no subsystems; reactions are grouped by the subsystem or pathway that their identifiers have in BiGG, VMH, KEGG or MetaCyc, so a group may be only a fragment of its pathway.

Subsystems (reactions, genes):
- Glycerophospholipid metabolism: 189, 22
- Transport, Inner Membrane: 168, 125
- Exchange and demand reactions: 144, 0
- Cofactor and Prosthetic Group Biosynthesis: 131, 117
- Cell Envelope Biosynthesis: 115, 43
- Nucleotide Salvage Pathway: 78, 50
- Alternate Carbon Metabolism: 77, 71
- Transport, Outer Membrane Porin: 71, 2
- Transport: 56, 76
- Membrane Lipid Metabolism: 54, 43
- Arginine and proline metabolism: 39, 34
- Lipopolysaccharide Biosynthesis / Recycling: 37, 27
- Inorganic Ion Transport and Metabolism: 35, 29
- Transport, extracellular: 34, 20
- Murein Recycling: 30, 18
- PHAs Metabolism: 24, 2
- Oxidative Phosphorylation: 24, 27
- Purine and Pyrimidine Biosynthesis: 23, 23
- Tyrosine, Tryptophan, and Phenylalanine Metabolism: 20, 30
- Valine, leucine, and isoleucine metabolism: 19, 23
- Reactions with no subsystem: 17, 11
- Lysine metabolism: 16, 9
- Transport, Outer Membrane: 16, 6
- Histidine metabolism: 15, 17
- Glycolysis / Gluconeogenesis: 15, 15
- Methionine Metabolism: 14, 15
- Murein Biosynthesis: 13, 8
- Citric Acid Cycle: 13, 21
- Threonine and Lysine Metabolism: 13, 20
- Folate Metabolism: 13, 13
- Pyruvate metabolism: 12, 10
- Cysteine Metabolism: 12, 12
- Membrane Metabolism: 10, 1
- Alanine and Aspartate Metabolism: 9, 14
- Amino acids and related molecules: 9, 5
- Nitrogen metabolism: 8, 7
- 4 hydroxyphenylacetate catabolism: 7, 4
- Aromatic Compounds Degradation, B Ketoadipate pathway: 7, 9
- Carbohydrates and related molecules: 7, 3
- Pentose phosphate pathway: 7, 6
- Glycine and Serine Metabolism: 7, 14
- Glutamate metabolism: 7, 8
- Anaplerotic Reactions: 7, 8
- Tyrosine metabolism: 6, 6
- Lipids: 6, 4
- Vitamins and Cofactor Biosynthesis: 6, 5
- Methylglyoxal Metabolism: 5, 7
- Aromatic Compound degradation: 5, 2
- Valine, leucine and isoleucine degradation: 5, 5
- Fatty Acid Degradation: 3, 7
- Butanoate metabolism: 3, 1
- Nucleotides and nucleic acids: 3, 0
- Lysine biosynthesis: 3, 2
- TCA cycle: 3, 5
- Sulfur metabolism: 3, 4
- Other Amino Acid Metabolism: 3, 6
- Amino Acid Metabolism: 3, 4
- Folate biosynthesis: 3, 2
- Fatty acid activation: 3, 6
- Central Metabolism: 3, 5
- Glyoxylate and dicarboxylate metabolism: 3, 8
- Glyoxylate Metabolism: 3, 3
- Glycine, serine, alanine, and threonine metabolism: 3, 3
- Purine synthesis: 2, 1
- Glycerolipid metabolism: 2, 5
- Redox Metabolism: 2, 2
- Glycine, serine and threonine metabolism: 2, 1
- Transport, ABC system: 2, 5
- cyanophycin metabolism: 2, 1
- Pyrimidine catabolism: 2, 1
- Riboflavin metabolism: 2, 2
- Phosphate and sulfur: 2, 0
- Energy Metabolism: 2, 1
- Glutathione metabolism: 2, 4
- Propanoate metabolism: 2, 3
- NAD Metabolism: 2, 1
- Biomass and maintenance functions: 2, 3
- Gluconeogenesis: 2, 1
- Respiration: 2, 2
- Benzoate degradation: 1, 2
- Urea cycle and metabolism of amino groups: 1, 2
- Aminosugars metabolism: 1, 0
- Carbohydrate Metabolism: 1, 0
- Coenzymes and prosthetic groups: 1, 0
- Purine metabolism (De novo): 1, 2
- Stickland Reaction: 1, 1
- ARG transport: 1, 2
- Alternate Carbon and Nitrogen source, Amines and Polyamines Metabolism: 1, 1
- Pyrimidine metabolism: 1, 1
- Purine metabolism: 1, 0
- Phenylacetyl-CoA pathway: 1, 4
- Fatty Acid Metabolism: 1, 0
- Fatty acid synthesis: 1, 0
- Fructose and mannose metabolism: 1, 1
- Methane metabolism: 1, 5
- Membrane bioenergetics: 1, 0
- Glycolysis: 1, 2
- Putative Transporters: 1, 0
- Calvin cycle/Pentose phosphate pathway: 1, 1
- Terpenoid backbone biosynthesis: 1, 2
- Channel-type facilitator: 1, 3
- Nucleotide Metabolism: 1, 1
- Polyprenyl Metabolism: 1, 1
- Inositol phosphate metabolism: 1, 1
- 1 2 Propanediol Catabolism: 1, 1
- Inositol Metabolism: 1, 2
- Other: 1, 0
- Phenylalanine metabolism: 1, 5
- Vitamin B6 metabolism: 1, 1
- Oxidoreduction of electron transfer metabolites: 1, 1
- SUCC transport: 1, 1
- Cofactor and Prosthetic Group Metabolism: 1, 3
- ATP-driven transport: 1, 10
- Tryptophan metabolism: 1, 5
- Aminosugar metabolism: 1, 1
- UREA CYCLE: 1, 0

Biomass reaction Biomass reaction: 0.000215957 10-Formyltetrahydrofolate + 0.497466 L-Alanine + 0.000215957 S-Adenosyl-L-methionine + 0.286451 L-Arginine + 0.233442 L-Asparagine + 0.233442 L-Aspartate + 52.4155 ATP + 0.00504062 Calcium + 0.00504062 Chloride + 0.000557809 Coenzyme A + 9.68419e-05 Co2+ + 0.129292 CTP + 0.000686609 Cu2+ + 0.0886878 L-Cysteine + 0.0253397 DATP + 0.0261638 DCTP + 0.0261638 DGTP + 0.0253397 DTTP + 0.000215957 Flavin adenine dinucleotide oxidized + 0.00650293 Fe2+ + 0.00756142 Fe3+ + 0.254849 L-Glutamine + 0.254849 L-Glutamate + 0.59329 Glycine + 0.208303 GTP + 47.0666 H2O + 0.0917461 L-Histidine + 0.281354 L-Isoleucine + 0.189029 Potassium + 0.436303 L-Leucine + 0.332324 L-Lysine + 0.148832 L-Methionine + 0.00840103 Magnesium + 0.000215957 5,10-Methylenetetrahydrofolate + 0.000669178 Mn2+ + 9.68419e-05 Menaquinol 8 + 0.00177318 Nicotinamide adenine dinucleotide + 0.000432883 Nicotinamide adenine dinucleotide phosphate + 0.179414 L-Phenylalanine + 0.214074 L-Proline + 0.000215957 Pyridoxal 5'-phosphate + 0.000215957 Riboflavin + 0.208977 L-Serine + 0.004201 Sulfate + 0.000215957 5,6,7,8-Tetrahydrofolate + 0.000215957 Thiamine diphosphate + 0.245675 L-Threonine + 0.0550478 L-Tryptophan + 0.133541 L-Tyrosine + 0.0968419 Undecaprenyl-diphospho-N-acetylmuramoyl-(N-acetylglucosamine)-L-ala-D-glu-meso-2,6-diaminopimeloyl-D-ala-D-ala + 0.139553 UTP + 0.409798 L-Valine + 0.000330231 Zinc => 52.2462 ADP + 52.2462 H+ + 52.242 Phosphate + 0.749462 Diphosphate